Polycyclic aromatic hydrocarbon degradation - Pseudomonas monteilii SB3078
KEGG pathway pmon00624
Organism: Pseudomonas monteilii SB3078 (Prokaryotes > Bacteria > other Gammaproteobacteria > Pseudomonas)
Derived from the reference map by orthology, which does not show that the pathway is active here.
Class: Metabolism > Xenobiotics biodegradation and metabolism

Reactions:
  3,4-Dihydroxybenzoate => 3-Carboxy-cis,cis-muconate. 3,4-Dihydroxybenzoate + Oxygen <=> 3-Carboxy-cis,cis-muconate (R01631, EC 1.13.11.3). Catalysed by protocatechuate 3,4-dioxygenase, alpha subunit: X969_22095; protocatechuate 3,4-dioxygenase, beta subunit: X969_22100.
  1,2-Dihydrophthalic acid => Phthalate. 1,2-Dihydrophthalic acid + NAD+ <=> Phthalate + NADH + H+ (R07703, EC 1.3.1.19). Catalysed by cis-1,2-dihydrobenzene-1,2-diol/chlorobenzene dihydrodiol dehydrogenase: X969_10950.
